Solute transport > channels > MCU calcium uniporter complex > channel component MCU
Oryza sativa ssp. indica, MapMan bin assignment (PLAZA 5.0)

Identifier: 24.3.15.1
Parent bin: Solute transport > channels > MCU calcium uniporter complex

Genes assigned to this bin (5):
- OsR498G1119348100.01
- OsR498G0305524100.01
- OsR498G0102211400.01
- OsR498G1220852100.01
- OsR498G1018997100.01
